Organism: Bordetella genomosp. 8. Proteins placed by automatic annotation (unreviewed entries).

Sub-pathway: acetoacetate from (S)-3-hydroxy-3-methylglutaryl-CoA
Step 1 of 1: hydroxymethylglutaryl-CoA lyase (EC 4.1.3.4). Genes: CAL12_26390 (A0A1W6YSB6)
  (3S)-3-hydroxy-3-methylglutaryl-CoA = acetoacetate + acetyl-CoA [RHEA:24404]

Pathway: (S)-3-hydroxy-3-methylglutaryl-CoA degradation (metabolic intermediate metabolism) in Bordetella genomosp. 8.
